MapMan bin: Protein translocation > nucleus > nucleocytoplasmic transport > cargo receptor activities > import karyopherin (SAD2/EMA1)
Species: Schrenkiella parvula
Database: MapMan bin assignment (PLAZA 5.0)
Identifier: 23.5.1.2.8
Parent bin: Protein translocation > nucleus > nucleocytoplasmic transport > cargo receptor activities

Genes assigned to this bin (2):
- Sp5g03960
- Sp4g14060
